Organism: Brachypodium distachyon
Source: MapMan bin assignment (PLAZA 5.0)

Genes assigned to this bin (1):
- LOC100821961 (photosynthetic NDH subunit of lumenal location 1, chloroplastic)

MapMan bin: Photosynthesis > photophosphorylation > chlororespiration > NADH dehydrogenase-like (NDH) complex > lumen subcomplex L > component PnsL1
Identifier: 1.1.8.1.4.1
Parent bin: Photosynthesis > photophosphorylation > chlororespiration > NADH dehydrogenase-like (NDH) complex > lumen subcomplex L
